Pathway: Tryptophan metabolism - Cohnella candida
KEGG pathway coh00380
Organism: Cohnella candida (Prokaryotes > Bacteria > Bacilli > Cohnella)
Projected from a reference pathway through KEGG orthologs, so not all of it need apply to this organism.
Class: Metabolism > Amino acid metabolism

[Reactions]
- L-Formylkynurenine => L-Kynurenine. L-Formylkynurenine + H2O <=> Formate + L-Kynurenine (R01959, EC 3.5.1.9). Catalysed by arylformamidase: EAV92_01105.
- 2-Amino-3-carboxymuconate semialdehyde => 2-Aminomuconate semialdehyde. 2-Amino-3-carboxymuconate semialdehyde <=> 2-Aminomuconate semialdehyde + CO2 (R04323, EC 4.1.1.45). Catalysed by aminocarboxymuconate-semialdehyde decarboxylase: EAV92_02620.
- 2-Aminomuconate semialdehyde => 2-Aminomuconate. 2-Aminomuconate semialdehyde + NAD+ + H2O <=> 2-Aminomuconate + H+ + NADH (R03889, EC 1.2.1.32). Catalysed by aminomuconate-semialdehyde/2-hydroxymuconate-6-semialdehyde dehydrogenase: EAV92_02590.
- 3-Hydroxyanthranilate => Cinnavalininate. 2 3-Hydroxyanthranilate + 4 Oxygen <=> Cinnavalininate + 2 Superoxide + 2 Hydrogen peroxide + 2 H+ (R02670, EC 1.11.1.21, 1.11.1.6). Catalysed by catalase: EAV92_18080; catalase-peroxidase: katG (EAV92_07245).
- (Indol-3-yl)acetamide => Indole-3-acetate. (Indol-3-yl)acetamide + H2O <=> Indole-3-acetate + Ammonia (R03096, EC 3.5.1.4). Catalysed by amidase: EAV92_12855, EAV92_23510.
- Formylanthranilate => Anthranilate. Formylanthranilate + H2O <=> Formate + Anthranilate (R00988, EC 3.5.1.9). Catalysed by arylformamidase: EAV92_01105.
- 2-Oxoadipate => Glutaryl-CoA. 2-Oxoadipate + CoA + NAD+ <=> Glutaryl-CoA + CO2 + NADH + H+ (R01933, EC 1.2.1.-). Catalysed by dihydrolipoyl dehydrogenase: lpdA (EAV92_08305), lpdA (EAV92_09660); 2-oxoglutarate dehydrogenase E2 component (dihydrolipoamide succinyltransferase): odhB (EAV92_00330).
- Acetoacetyl-CoA => Acetyl-CoA. 2 Acetyl-CoA <=> CoA + Acetoacetyl-CoA (R00238, EC 2.3.1.9). Catalysed by acetyl-CoA C-acetyltransferase: EAV92_11115.
- 5-Hydroxy-N-formylkynurenine => 5-Hydroxykynurenine. 5-Hydroxy-N-formylkynurenine + H2O <=> 5-Hydroxykynurenine + Formate (R04911, EC 3.5.1.9). Catalysed by arylformamidase: EAV92_01105.
